Pathway: Sulfur relay system - Malaciobacter pacificus
KEGG pathway apai04122
Organism: Malaciobacter pacificus (Prokaryotes > Bacteria > Campylobacterota > Malaciobacter)
Projected from a reference pathway through KEGG orthologs, so not all of it need apply to this organism.
Class: Genetic Information Processing > Folding, sorting and degradation

Ubiquitin and ubiquitin-like proteins (Ubls) are signalling messengers that control many cellular functions, such as cell proliferation, apoptosis, and DNA repair. It is suggested that Ub-protein modification evolved from prokaryotic sulfurtransfer systems. Molybdenum cofactor (Moco) and thiamin are sulfur-containing cofactors whose biosynthesis includes a key sulfur transfer step that uses unique sulfur carrier proteins, MoaD and ThiS. Ubiquitin, MoaD, and ThiS are all structurally related proteins whose C-termini are activated through adenylation by homologous E1-like enzymes. s2T biosynthesis may share similar chemistry with Moco and thiamin synthesis. In Saccharomyces cerevisiae, Urm1 and Uba4 function as part of a ubl protein conjugation system, though they have sequence homology to bacterial sulfur-transfer enzymes and the ability to function in sulfur transfer.

Interactions and regulation (reference wiring, genes placed by orthology)
Key: -> activation, -| inhibition, => induced expression, =| repressed expression, --- binding, -+- dissociation, ..> indirect effect, -/- lost interaction, ... state change.
iscS -> APAC_0020 [TST]
moaD --- thiF/APAC_2023 [moeZR]
moaD -> moaE
iscS -> thiF/APAC_2023 [moeZR]
iscS -> thiI

Genes
iscS (APAC_0680): cysteine desulfurase [K04487; EC 2.8.1.7]
APAC_0020: 3-mercaptopyruvate sulfurtransferase [K01011; EC 2.8.1.1, 2.8.1.2]
mnmA1 (APAC_0516): tRNA U34 2-thiouridylase [K00566; EC 2.8.1.13]
mnmA2 (APAC_0517): tRNA U34 2-thiouridylase [K00566; EC 2.8.1.13]
moaE (APAC_2157): molybdopterin synthase, large subunit [K03635; EC 2.8.1.12]
moaA (APAC_0357): molybdenum cofactor biosynthesis protein A [K03639; EC 4.1.99.22]
moaD (APAC_2158): molybdopterin synthase, small subunit [K03636]
thiF (APAC_1122): ThiS adenylyltransferase [K21029; EC 2.7.7.80]
APAC_2023: FeThRed_B, RHOD domain-containing protein [K21147; EC 2.7.7.80, 2.7.7.-, 2.8.1.11, 2.8.1.-]
moaC (APAC_2534): molybdenum cofactor biosynthesis protein C [K03637; EC 4.6.1.17]
mogA (APAC_1139): molybdopterin adenylyltransferase [K03831; EC 2.7.7.75]
thiI (APAC_1035): tRNA uridine 4-sulfurtransferase [K03151; EC 2.8.1.4]
thiS (APAC_2262): thiamine biosynthesis protein [K03154]
